Starch and sucrose metabolism in Klebsiella quasipneumoniae
Subsystem of Klebsiella_quasipneumoniae_IIIF3SW_P1 (RamanLab/Metabolic-Modelling-of-the-ISS-Microbiome), a genome-scale metabolic model of Klebsiella quasipneumoniae. It holds 3 reactions.
The model file names no subsystems; reactions are grouped by the subsystem or pathway that their identifiers have in BiGG, VMH, KEGG or MetaCyc, so a group may be only a fragment of its pathway.

reaction | equation | compartment | EC | gene rule | PMID
UDPglucose:D-fructose-6-phosphate 2-alpha-D-glucosyltransferase | 6-Phosphosucrose + UDP → UDP-glucose + D-fructose-6-phosphate | cytosol | 2.4.1.14 | - | -
Maltodextrin glucosidase (maltotriose) | Amylotriose + H2O → D-Glucose + Maltose | cytosol | 2.4.1.8, 3.2.1.20 | - | -
Amylomaltase (maltotriose) | D-Glucose + Maltotetraose → Maltose + Amylotriose | cytosol | 4.2.1.131, 2.4.1.25, 2.4.1.8, 3.2.1.20 | - | -